Coenzyme F0 biosynthesis in Nocardia nova

Class: Cofactor biosynthesis. Proteins placed by automatic annotation (unreviewed entries).

Member: 5-amino-6-(D-ribitylamino)uracil--L-tyrosine 4-hydroxyphenyl transferase (EC 2.5.1.147); 7,8-didemethyl-8-hydroxy-5-deazariboflavin synthase (EC 4.3.1.32). Genes: fbiC (C5F51_26885, A0A2S5ZZT2)
  5-amino-6-(D-ribitylamino)uracil + L-tyrosine + S-adenosyl-L-methionine = 5-amino-5-(4-hydroxybenzyl)-6-(D-ribitylimino)-5,6-dihydrouracil + 2-iminoacetate + 5'-deoxyadenosine + L-methionine + H(+) [RHEA:55200]
  5-amino-5-(4-hydroxybenzyl)-6-(D-ribitylimino)-5,6-dihydrouracil + S-adenosyl-L-methionine = 7,8-didemethyl-8-hydroxy-5-deazariboflavin + 5'-deoxyadenosine + L-methionine + NH4(+) + H(+) [RHEA:55204]
